Organism: Paraburkholderia caffeinitolerans. Proteins placed by automatic annotation (unreviewed entries).

Member: 6-carboxytetrahydropterin synthase (EC 4.1.2.50). Genes: LMG28688_07224 (A0A6J5H462)
  7,8-dihydroneopterin 3'-triphosphate + H2O = 6-carboxy-5,6,7,8-tetrahydropterin + triphosphate + acetaldehyde + 2 H(+) [RHEA:27966]
Member: 7-carboxy-7-deazaguanine synthase (EC 4.3.99.3). Genes: queE (LMG28688_07223, A0A6J5H3X3)
  6-carboxy-5,6,7,8-tetrahydropterin + H(+) = 7-carboxy-7-carbaguanine + NH4(+) [RHEA:27974]
Member: 7-cyano-7-deazaguanine synthase (EC 6.3.4.20). Genes: queC (LMG28688_07222, A0A6J5H313)
  7-carboxy-7-carbaguanine + NH4(+) + 2 ATP = 7-cyano-7-carbaguanine + 2 AMP + 2 diphosphate + 2 H(+) [RHEA:27982]

Pathway: 7-cyano-7-deazaguanine biosynthesis (purine metabolism) in Paraburkholderia caffeinitolerans.
